A KEGG organism pathway
Organism: Drosophila erecta (Eukaryotes > Animals > Insects > Diptera)
The steps and any description are KEGG's general ones. This genome's genes are matched to them by orthology.

Reaction sequence 1 (genes listed for only part of it)
(1) 4-Hydroxybenzoate + all-trans-Polyprenyl diphosphate => 4-Hydroxy-3-polyprenylbenzoate. all-trans-Polyprenyl diphosphate + 4-Hydroxybenzoate <=> 4-Hydroxy-3-polyprenylbenzoate + Diphosphate (R05000, EC 2.5.1.39). Catalysed by 4-hydroxybenzoate polyprenyltransferase: Coq2 (6552917).
(2) 4-Hydroxy-3-polyprenylbenzoate => 3,4-Dihydroxy-5-polyprenylbenzoate. 4-Hydroxy-3-polyprenylbenzoate + 2 Reduced [2Fe-2S] ferredoxin + Oxygen + 2 H+ <=> 3,4-Dihydroxy-5-polyprenylbenzoate + 2 Oxidized [2Fe-2S] ferredoxin + H2O (R08770, EC 1.14.15.45). Catalysed by 4-hydroxy-3-polyprenylbenzoate 5-hydroxylase / 2-methoxy-6-polyprenylphenol 4-hydroxylase: Coq6 (6542443).
(3) 3,4-Dihydroxy-5-polyprenylbenzoate => 3-Methoxy-4-hydroxy-5-polyprenylbenzoate. 3,4-Dihydroxy-5-polyprenylbenzoate + S-Adenosyl-L-methionine <=> 3-Methoxy-4-hydroxy-5-polyprenylbenzoate + S-Adenosyl-L-homocysteine (R08771, EC 2.1.1.114). Catalysed by polyprenyldihydroxybenzoate methyltransferase / 3-demethylubiquinol 3-O-methyltransferase: Coq3 (6548784).
(4) 3-Methoxy-4-hydroxy-5-polyprenylbenzoate => 2-Polyprenyl-6-methoxyphenol. 3-Methoxy-4-hydroxy-5-polyprenylbenzoate <=> 2-Polyprenyl-6-methoxyphenol + CO2 (R08772, EC 4.1.1.130). Catalysed by 4-hydroxy-3-methoxy-5-polyprenylbenzoate decarboxylase: Coq4 (6543613).
(5) 2-Polyprenyl-6-methoxyphenol => 2-Methoxy-6-all-trans-polyprenyl-1,4-benzoquinol. 2-Polyprenyl-6-methoxyphenol + 2 Reduced [2Fe-2S] ferredoxin + Oxygen + 2 H+ <=> 2-Methoxy-6-all-trans-polyprenyl-1,4-benzoquinol + 2 Oxidized [2Fe-2S] ferredoxin + H2O (R13426, EC 1.14.15.46). Catalysed by 4-hydroxy-3-polyprenylbenzoate 5-hydroxylase / 2-methoxy-6-polyprenylphenol 4-hydroxylase: Coq6.
(6) 2-Methoxy-6-all-trans-polyprenyl-1,4-benzoquinol => 5-Methoxy-2-methyl-3-(all-trans-polyprenyl)benzene-1,4-diol. S-Adenosyl-L-methionine + 2-Methoxy-6-all-trans-polyprenyl-1,4-benzoquinol <=> S-Adenosyl-L-homocysteine + 5-Methoxy-2-methyl-3-(all-trans-polyprenyl)benzene-1,4-diol (R09737, EC 2.1.1.201). Catalysed by 2-methoxy-6-polyprenyl-1,4-benzoquinol methylase: Coq5 (6551054).
(7) 5-Methoxy-2-methyl-3-(all-trans-polyprenyl)benzene-1,4-diol <=> 2-Polyprenyl-3-methyl-6-methoxy-1,4-benzoquinone. Reaction R13456. No gene is listed for this step.
(8) 2-Polyprenyl-3-methyl-6-methoxy-1,4-benzoquinone => 2-Polyprenyl-3-methyl-5-hydroxy-6-methoxy-1,4-benzoquinone. 2-Polyprenyl-3-methyl-6-methoxy-1,4-benzoquinone + NADH + Oxygen <=> 2-Polyprenyl-3-methyl-5-hydroxy-6-methoxy-1,4-benzoquinone + NAD+ + H2O (R13408, EC 1.14.13.253). Catalysed by 3-demethoxyubiquinone 3-hydroxylase (NADH): Coq7 (6551686).
(9) 2-Polyprenyl-3-methyl-5-hydroxy-6-methoxy-1,4-benzoquinone <=> Ubiquinone. 2-Polyprenyl-3-methyl-5-hydroxy-6-methoxy-1,4-benzoquinone + S-Adenosyl-L-methionine <=> Ubiquinone + S-Adenosyl-L-homocysteine (R08781, EC 2.1.1.64). Catalysed by polyprenyldihydroxybenzoate methyltransferase / 3-demethylubiquinol 3-O-methyltransferase: Coq3.

Further reactions
5-Methoxy-2-methyl-3-(all-trans-polyprenyl)benzene-1,4-diol => 3-Demethylubiquinol. 5-Methoxy-2-methyl-3-(all-trans-polyprenyl)benzene-1,4-diol + Reduced acceptor + Oxygen <=> 3-Demethylubiquinol + Acceptor + H2O (R12067, EC 1.14.99.60). Catalysed by 3-demethoxyubiquinol 3-hydroxylase: Coq7.
Phylloquinol => Vitamin K1 epoxide. Gla protein + Vitamin K1 epoxide + H2O <=> Gla protein precursor + Phylloquinol + CO2 + Oxygen (R05144, EC 4.1.1.90). Catalysed by vitamin K-dependent gamma-carboxylase: 6545421.
Vitamin K1 epoxide => Phylloquinone. Phylloquinone + Oxidized dithiothreitol + H2O <=> Vitamin K1 epoxide + Dithiothreitol (R03511, EC 1.17.4.4). Catalysed by vitamin-K-epoxide reductase (warfarin-sensitive): Vkor (6548496).
Links 2-Polyprenyl-3-methyl-6-methoxy-1,4-benzoquinone and 2-Polyprenyl-3-methyl-5-hydroxy-6-methoxy-1,4-benzoquinone. 2-Polyprenyl-3-methyl-6-methoxy-1,4-benzoquinone + Reduced acceptor + Oxygen <=> 2-Polyprenyl-3-methyl-5-hydroxy-6-methoxy-1,4-benzoquinone + Acceptor + H2O (R08775, EC 1.14.13.-). Catalysed by 3-demethoxyubiquinol 3-hydroxylase: Coq7.
Menaquinol => 2,3-Epoxymenaquinone. 2,3-Epoxymenaquinone + Gla protein + H2O <=> Menaquinol + Gla protein precursor + CO2 + Oxygen (R09991, EC 4.1.1.90). Catalysed by vitamin K-dependent gamma-carboxylase: 6545421.
2,3-Epoxymenaquinone => Menaquinone. 2,3-Epoxymenaquinone + Dithiothreitol <=> Menaquinone + Oxidized dithiothreitol + H2O (R09992, EC 1.17.4.4). Catalysed by vitamin-K-epoxide reductase (warfarin-sensitive): Vkor.
L-Tyrosine => 3-(4-Hydroxyphenyl)pyruvate. L-Tyrosine + 2-Oxoglutarate <=> 3-(4-Hydroxyphenyl)pyruvate + L-Glutamate (R00734, EC 2.6.1.5). Catalysed by tyrosine aminotransferase: Tat (6550581).
3-(4-Hydroxyphenyl)pyruvate => Homogentisate. 3-(4-Hydroxyphenyl)pyruvate + Oxygen <=> Homogentisate + CO2 (R02521, EC 1.13.11.27). Catalysed by 4-hydroxyphenylpyruvate dioxygenase: 6546071.
4-Coumarate => p-Coumaroyl-CoA. ATP + 4-Coumarate + CoA <=> AMP + Diphosphate + p-Coumaroyl-CoA (R01616, EC 6.2.1.12). Catalysed by 4-coumarate--CoA ligase: 6546805, pdgy (6550610), 6555023.
2-Hexaprenyl-3-methyl-5-hydroxy-6-methoxy-1,4-benzoquinone => Ubiquinone. 2-Hexaprenyl-3-methyl-5-hydroxy-6-methoxy-1,4-benzoquinone + S-Adenosyl-L-methionine <=> Ubiquinone-6 + S-Adenosyl-L-homocysteine (R02175, EC 2.1.1.64). Catalysed by polyprenyldihydroxybenzoate methyltransferase / 3-demethylubiquinol 3-O-methyltransferase: Coq3.
S-Adenosyl-L-methionine + 3-Demethylubiquinone-9 <=> S-Adenosyl-L-homocysteine + Ubiquinone-9 (R07235, EC 2.1.1.64). Catalysed by polyprenyldihydroxybenzoate methyltransferase / 3-demethylubiquinol 3-O-methyltransferase: Coq3.
2-Polyprenyl-6-methoxyphenol + Oxygen <=> 2-Polyprenyl-6-methoxy-1,4-benzoquinone + H2O (R08773, EC 1.14.13.-). Catalysed by 4-hydroxy-3-polyprenylbenzoate 5-hydroxylase / 2-methoxy-6-polyprenylphenol 4-hydroxylase: Coq6.
2-Polyprenyl-6-methoxy-1,4-benzoquinone + S-Adenosyl-L-methionine <=> 2-Polyprenyl-3-methyl-6-methoxy-1,4-benzoquinone + S-Adenosyl-L-homocysteine (R08774). Catalysed by 2-methoxy-6-polyprenyl-1,4-benzoquinol methylase: Coq5.

This pathway is Ubiquinone and other terpenoid-quinone biosynthesis - Drosophila erecta.
KEGG pathway der00130
Class: Metabolism > Metabolism of cofactors and vitamins

Modules complete in this genome
Ubiquinone biosynthesis, eukaryotes, 4-hydroxybenzoate + polyprenyl-PP => ubiquinone (M00128)
